Pathway: Toll-like receptor signaling pathway - Phascolarctos cinereus (koala)
KEGG pathway pcw04620
Organism: Phascolarctos cinereus (koala) (Eukaryotes > Animals > Mammals > other Metatheria)
Projected from a reference pathway through KEGG orthologs, so not all of it need apply to this organism.
Class: Organismal Systems > Immune system

Specific families of pattern recognition receptors are responsible for detecting microbial pathogens and generating innate immune responses. Toll-like receptors (TLRs) are membrane-bound receptors identified as homologs of Toll in Drosophila. Mammalian TLRs are expressed on innate immune cells, such as macrophages and dendritic cells, and respond to the membrane components of Gram-positive or Gram-negative bacteria. Pathogen recognition by TLRs provokes rapid activation of innate immunity by inducing production of proinflammatory cytokines and upregulation of costimulatory molecules. TLR signaling pathways are separated into two groups: a MyD88-dependent pathway that leads to the production of proinflammatory cytokines with quick activation of NF-{kappa}B and MAPK, and a MyD88-independent pathway associated with the induction of IFN-beta and IFN-inducible genes, and maturation of dendritic cells with slow activation of NF-{kappa}B and MAPK.

Interactions and regulation (reference wiring, genes placed by orthology)
TLR2 activates RAC1 and the complex of MYD88 + TOLLIP + TIRAP.
RAC1 activates PIK3CD group (PIK3CD, PIK3CA, PIK3CB, PIK3R3, PIK3R1, PIK3R2).
PIK3CD group indirectly activates AKT2/AKT1/AKT3.
AKT2/AKT1/AKT3 indirectly activates NFKB1/RELA.
NFKB1/RELA induces expression of TNF, IL1B, IL6, IL12A/IL12B, CXCL8, CCL5, LOC110192234 group (LOC110192234, LOC110192261, LOC110221252, LOC110221256, LOC110221274) and LOC110217010 group (LOC110217010, LOC110217016, LOC110221176, LOC110221185, LOC110221203, LOC110221206, LOC110221212, LOC110221224, LOC110221231, LOC110221238, LOC110221243).
LY96 binds TLR4.
TLR4 activates MYD88 and TICAM2.
TICAM2 activates TICAM1.
TICAM1 activates TRAF3 and the complex of TRAF6 + RIPK1.
The complex of TRAF6 + RIPK1 activates MAP3K7.
MAP3K7 activates IKBKB, MAP2K3/MAP2K6 and MAP2K4/MAP2K7 by phosphorylation.
IKBKB phosphorylates NFKBIA.
NFKBIA inhibits NFKB1/RELA.
MAP2K4/MAP2K7 phosphorylates MAPK10/MAPK8/MAPK9.
MAPK10/MAPK8/MAPK9 phosphorylates FOS/JUN.
FOS/JUN induces expression of TNF, IL1B, IL6, IL12A/IL12B, CXCL8, CCL5, LOC110192234 group and LOC110217010 group.
MAP2K3/MAP2K6 phosphorylates MAPK11 group (MAPK11, MAPK12, MAPK13, MAPK14).
MAPK11 group activates FOS/JUN.
TRAF3 activates the complex of TBK1 + IKBKE.
The complex of TBK1 + IKBKE activates IRF7 and IRF3 by phosphorylation.
IRF7 induces expression of LOC110199230 group (LOC110199230, LOC110199240, LOC110199247, LOC110199249, LOC110199250, LOC110199251, LOC110199253, LOC110199254, LOC110199255, LOC110201183, LOC110201199, LOC110201202, LOC110201203) and LOC110199211 group (LOC110199211, LOC110199212, LOC110199213, LOC110199216, LOC110199218).
IRF3 induces expression of CD40, CD80, CD86, LOC110199211 group, CXCL10/LOC110209774, CXCL11 and CXCL9.
MYD88 activates the complex of IRAK1 + IRAK4 and FADD.
FADD activates CASP8.
The complex of IRAK1 + IRAK4 activates TRAF6.
TRAF6 activates MAP3K7 and IRF5.
IRF5 induces expression of TNF, IL1B, IL6, IL12A/IL12B, CXCL8, CCL5, LOC110192234 group, LOC110199230 group and LOC110199211 group.
IRF5 is linked to LOC110217010 group (relation type not given).
TLR6 binds TLR2.
CD14 activates TLR4.
The complex of MYD88 + TIRAP activates TRAF6.
TAB1 binds TAB2 and MAP3K7.
The complex of IKBKB + CHUK + IKBKG activates NFKB1.
TLR5 activates MYD88.
RIPK1 inhibits TRAF6.
MAP3K8 inhibits NFKB1.
MAP3K8 phosphorylates MAP2K1/MAP2K2.
MAP2K1/MAP2K2 phosphorylates MAPK1/MAPK3.
MAPK1/MAPK3 activates FOS/JUN.
TLR9 activates MYD88.
MYD88 activates IRAK1.
TLR3 activates TICAM1.
TLR7/TLR8 binds MYD88.
IRAK4 binds TRAF6.
IRAK4 activates IRAK1 by phosphorylation.
IRAK1 activates IRF7 by phosphorylation.
TRAF6 activates IRF7 by phosphorylation.
SPP1 activates IRF7.
CHUK phosphorylates IRF7.
LOC110199230 group activates IFNAR1/IFNAR2.
IFNAR1/IFNAR2 activates JAK1 and TYK2.
TYK2 activates the complex of IRF9 + STAT2 + STAT1.
The complex of IRF9 + STAT2 + STAT1 induces expression of CXCL10/LOC110209774 and CXCL11.
JAK1 activates the complex of IRF9 + STAT2 + STAT1.
LOC110199211 group activates IFNAR1/IFNAR2.
STAT1 induces expression of CXCL9.

Genes
MAP3K7 (110192034): mitogen-activated protein kinase kinase kinase 7 isoform X1 [K04427; EC 2.7.11.25]
LOC110192234 (110192234): monocyte chemotactic protein 1B-like [K05408]
LOC110192261 (110192261): C-C motif chemokine 3-like 1 [K05408]
IL1B (110192539): interleukin-1 beta [K04519]
TRAF6 (110192620): TNF receptor-associated factor 6 [K03175; EC 2.3.2.27]
RAC1 (110193513): ras-related C3 botulinum toxin substrate 1 isoform X1 [K04392]
CD40 (110193707): tumor necrosis factor receptor superfamily member 5 isoform X1 [K03160]
MAP2K4 (110193880): dual specificity mitogen-activated protein kinase kinase 4 isoform X1 [K04430; EC 2.7.12.2]
TICAM2 (110194791): TIR domain-containing adapter molecule 2 [K05409]
IRF9 (110195167): interferon regulatory factor 9 isoform X1 [K04693]
RELA (110195563): transcription factor p65 isoform X1 [K04735]
IKBKB (110196387): inhibitor of nuclear factor kappa-B kinase subunit beta isoform X1 [K07209; EC 2.7.11.10]
MYD88 (110197028): myeloid differentiation primary response protein MyD88 [K04729]
TOLLIP (110197120): toll-interacting protein isoform X1 [K05402]
FADD (110197147): FAS-associated death domain protein [K02373]
CASP8 (110197193): caspase-8 [K04398; EC 3.4.22.61]
LY96 (110197277): lymphocyte antigen 96 isoform X1 [K05400]
TRAF3 (110197337): TNF receptor-associated factor 3 [K03174]
TICAM1 (110197380): TIR domain-containing adapter molecule 1 [K05842]
MAP2K2 (110197417): dual specificity mitogen-activated protein kinase kinase 2 [K04369; EC 2.7.12.2]
TLR9 (110197555): toll-like receptor 9 [K10161]
IRAK4 (110199045): interleukin-1 receptor-associated kinase 4 isoform X1 [K04733; EC 2.7.11.1]
LOC110199211 (110199211): interferon beta-like [K05415]
LOC110199212 (110199212): interferon beta-like [K05415]
LOC110199213 (110199213): interferon beta-like [K05415]
LOC110199216 (110199216): interferon beta-like [K05415]
LOC110199218 (110199218): interferon beta-like [K05415]
LOC110199230 (110199230): interferon tau-2-like [K05414]
LOC110199240 (110199240): interferon omega-1-like [K05414]
LOC110199247 (110199247): interferon omega-1-like [K05414]
LOC110199249 (110199249): interferon tau-2-like [K05414]
LOC110199250 (110199250): interferon tau-2-like [K05414]
LOC110199251 (110199251): interferon tau-2-like [K05414]
LOC110199253 (110199253): interferon tau-2-like [K05414]
LOC110199254 (110199254): interferon tau-2-like [K05414]
LOC110199255 (110199255): interferon tau-2-like [K05414]
TNF (110199397): tumor necrosis factor [K03156]
PIK3CD (110199476): phosphatidylinositol 4,5-bisphosphate 3-kinase catalytic subunit delta isoform [K00922; EC 2.7.1.153]
IKBKG (110200334): NF-kappa-B essential modulator isoform X1 [K07210]
RIPK1 (110201152): receptor-interacting serine/threonine-protein kinase 1 isoform X1 [K02861; EC 2.7.11.1]
LOC110201183 (110201183): interferon tau-2-like [K05414]
LOC110201199 (110201199): interferon tau-2-like [K05414]
LOC110201202 (110201202): interferon tau-2-like [K05414]
LOC110201203 (110201203): interferon alpha-2-like [K05414]
IRAK1 (110201533): interleukin-1 receptor-associated kinase 1 isoform X1 [K04730; EC 2.7.11.1]
MAP2K7 (110202112): dual specificity mitogen-activated protein kinase kinase 7 isoform X1 [K04431; EC 2.7.12.2]
AKT2 (110202713): RAC-beta serine/threonine-protein kinase [K04456; EC 2.7.11.1]
IRF7 (110202995): interferon regulatory factor 7 isoform X1 [K09447]
AKT1 (110203042): LOW QUALITY PROTEIN: RAC-alpha serine/threonine-protein kinase [K04456; EC 2.7.11.1]
PIK3CA (110204454): phosphatidylinositol 4,5-bisphosphate 3-kinase catalytic subunit alpha isoform [K00922; EC 2.7.1.153]
AKT3 (110205475): RAC-gamma serine/threonine-protein kinase isoform X1 [K04456; EC 2.7.11.1]
TLR5 (110205540): toll-like receptor 5 isoform X1 [K10168]
TAB1 (110205796): TGF-beta-activated kinase 1 and MAP3K7-binding protein 1 isoform X1 [K04403]
MAPK11 (110205920): LOW QUALITY PROTEIN: mitogen-activated protein kinase 11 [K04441; EC 2.7.11.24]
MAPK12 (110205921): mitogen-activated protein kinase 12 isoform X1 [K04441; EC 2.7.11.24]
MAP2K1 (110205943): dual specificity mitogen-activated protein kinase kinase 1 [K04368; EC 2.7.12.2]
CD80 (110208066): T-lymphocyte activation antigen CD80 isoform X1 [K05412]
CD86 (110208102): T-lymphocyte activation antigen CD86 [K05413]
PIK3CB (110208219): phosphatidylinositol 4,5-bisphosphate 3-kinase catalytic subunit beta isoform isoform X1 [K00922; EC 2.7.1.153]
FOS (110208312): proto-oncogene c-Fos [K04379]
TAB2 (110208533): TGF-beta-activated kinase 1 and MAP3K7-binding protein 2 isoform X1 [K04404]
PIK3R3 (110209293): phosphatidylinositol 3-kinase regulatory subunit gamma [K02649]
NFKB1 (110209686): LOW QUALITY PROTEIN: nuclear factor NF-kappa-B p105 subunit [K02580]
MAPK10 (110209710): mitogen-activated protein kinase 10 isoform X1 [K04440; EC 2.7.11.24]
CXCL10 (110209772): C-X-C motif chemokine 10 [K12671]
CXCL11 (110209773): C-X-C motif chemokine 11 [K12672]
LOC110209774 (110209774): C-X-C motif chemokine 10-like [K12671]
CXCL9 (110209776): C-X-C motif chemokine 9 isoform X1 [K05416]
CXCL8 (110209794): interleukin-8-like isoform X1 [K10030]
SPP1 (110209849): osteopontin [K06250]
IL12A (110210080): interleukin-12 subunit alpha [K05406]
STAT2 (110210934): signal transducer and activator of transcription 2 isoform X1 [K11221]
TBK1 (110211020): serine/threonine-protein kinase TBK1 [K05410; EC 2.7.11.10]
MAP3K8 (110211269): mitogen-activated protein kinase kinase kinase 8 [K04415; EC 2.7.11.25]
TLR4 (110211357): toll-like receptor 4 [K10160]
110211440: lipopolysaccharide-binding protein-like [K05399]
NFKBIA (110211795): NF-kappa-B inhibitor alpha [K04734]
TLR6 (110212027): toll-like receptor 6 [K10169]
IL12B (110212378): interleukin-12 subunit beta [K05425]
JAK1 (110212891): tyrosine-protein kinase JAK1 isoform X1 [K11217; EC 2.7.10.2]
JUN (110212948): transcription factor AP-1 [K04448]
IL6 (110213115): interleukin-6 [K05405]
STAT1 (110213248): signal transducer and activator of transcription 1-alpha/beta [K11220]
TLR2 (110213633): toll-like receptor 2 isoform X1 [K10159]
CHUK (110213919): inhibitor of nuclear factor kappa-B kinase subunit alpha isoform X1 [K04467; EC 2.7.11.10]
TYK2 (110214168): non-receptor tyrosine-protein kinase TYK2 [K11219; EC 2.7.10.2]
IFNAR1 (110214849): interferon receptor 1 [K05130]
IFNAR2 (110214853): LOW QUALITY PROTEIN: interferon alpha/beta receptor 2 [K05131]
MAPK1 (110215167): LOW QUALITY PROTEIN: mitogen-activated protein kinase 1 [K04371; EC 2.7.11.24]
MAPK8 (110215514): mitogen-activated protein kinase 8 isoform X1 [K04440; EC 2.7.11.24]
PIK3R1 (110216530): phosphatidylinositol 3-kinase regulatory subunit alpha isoform X1 [K02649]
MAPK9 (110216709): mitogen-activated protein kinase 9 isoform X1 [K04440; EC 2.7.11.24]
LOC110217010 (110217010): C-C motif chemokine 4-like [K12964]
LOC110217016 (110217016): C-C motif chemokine 4-like [K12964]
MAPK13 (110217326): mitogen-activated protein kinase 13 [K04441; EC 2.7.11.24]
MAPK14 (110217327): mitogen-activated protein kinase 14 isoform X1 [K04441; EC 2.7.11.24]
TIRAP (110218147): toll/interleukin-1 receptor domain-containing adapter protein [K05403]
IRF5 (110219197): interferon regulatory factor 5 isoform X1 [K09446]
MAP2K6 (110219359): dual specificity mitogen-activated protein kinase kinase 6 isoform X1 [K04433; EC 2.7.12.2]
IKBKE (110219596): inhibitor of nuclear factor kappa-B kinase subunit epsilon isoform X1 [K07211; EC 2.7.11.10]
IRF3 (110219913): interferon regulatory factor 3 isoform X1 [K05411]
CTSK (110220566): cathepsin K isoform X1 [K01371; EC 3.4.22.38]
CD14 (110220949): monocyte differentiation antigen CD14 [K04391]
LOC110221176 (110221176): C-C motif chemokine 4-like [K12964]
LOC110221185 (110221185): C-C motif chemokine 4-like [K12964]
LOC110221203 (110221203): C-C motif chemokine 4-like [K12964]
LOC110221206 (110221206): C-C motif chemokine 4-like [K12964]
LOC110221212 (110221212): C-C motif chemokine 4-like [K12964]
LOC110221224 (110221224): C-C motif chemokine 4-like [K12964]
LOC110221231 (110221231): C-C motif chemokine 4-like [K12964]
LOC110221238 (110221238): C-C motif chemokine 4-like [K12964]
LOC110221243 (110221243): C-C motif chemokine 4-like [K12964]
LOC110221252 (110221252): C-C motif chemokine 3-like [K05408]
LOC110221256 (110221256): C-C motif chemokine 3-like [K05408]
LOC110221274 (110221274): C-C motif chemokine 3-like [K05408]
CCL5 (110221290): C-C motif chemokine 5-like [K12499]
MAPK3 (110221918): mitogen-activated protein kinase 3 [K04371; EC 2.7.11.24]
TLR7 (110222480): toll-like receptor 7 isoform X1 [K05404]
TLR8 (110222485): toll-like receptor 8 [K10170]
TLR3 (110222610): toll-like receptor 3 isoform X1 [K05401]
MAP2K3 (110223168): dual specificity mitogen-activated protein kinase kinase 3 isoform X1 [K04432; EC 2.7.12.2]
PIK3R2 (110223395): phosphatidylinositol 3-kinase regulatory subunit beta [K02649]

Related pathways
MAPK signaling pathway; Cytokine-cytokine receptor interaction; NF-kappa B signaling pathway; Ubiquitin mediated proteolysis; PI3K-Akt signaling pathway; Apoptosis; Complement and coagulation cascades; JAK-STAT signaling pathway
